L-kynurenine degradation in Vulcaniibacterium tengchongense

Class: Amino-acid degradation. Proteins placed by automatic annotation (unreviewed entries).

Sub-pathway: L-alanine and anthranilate from L-kynurenine
Step 1 of 1: kynureninase (EC 3.7.1.3). Genes: kynU (EDC50_0748, A0A3N4VWU4)
  L-kynurenine + H2O = anthranilate + L-alanine + H(+) [RHEA:16813]
  3-hydroxy-L-kynurenine + H2O = 3-hydroxyanthranilate + L-alanine + H(+) [RHEA:25143]
